One subsystem of AGORA2 Megasphaera paucivorans DSM 16981, a genome-scale metabolic model of Megasphaera paucivorans DSM 16981, version 2.01: 14 reactions and 6 genes.
Reactions are grouped by the subsystem they have in other AGORA2 strains.

1. Cobinamide adenyltransferase, EC 2.5.1.17
   ATP + Cobinamide + H+ <=> Adenosyl cobinamide + triphosphate(5-)  (cytoplasm)
   Genes: BLR11_RS05985

2. Adenosyl cobinamide kinase, EC 2.7.1.156
   Adenosyl cobinamide + ATP => Adenosyl cobinamide phosphate + ADP + H+  (cytoplasm)
   Genes: BLR11_RS04100

3. Adenosyl cobinamide phosphate guanyltransferase, EC 2.7.1.156
   Adenosyl cobinamide phosphate + GTP + H+ => Adenosine-GDP-cobinamide + Diphosphate  (cytoplasm)
   Genes: BLR11_RS04100

4. Adenosylcobalamin 5-phosphate synthase, EC 3.1.3.73
   Adenosine-GDP-cobinamide + N1-(alpha-D-ribosyl)-5,6-dimethylbenzimidazole => Adenosylcobalamin + GMP + H+  (cytoplasm)
   Genes: BLR11_RS04095

5. Adenosyl cobinamide kinase (GTP), EC 2.7.1.156
   Adenosyl cobinamide + GTP => Adenosyl cobinamide phosphate + GDP + H+  (cytoplasm)
   Genes: BLR11_RS04100

6. NADH cobIIalamin oxidoreductase, EC 1.16.1.4
   2 Cob(I)alamin + H+ + NAD+ <=> 2 Cob(II)alamin + NADH  (cytoplasm)
   Genes: BLR11_RS03610

7. Oxygen Independent coproporphyrinogen-III oxidase, EC 1.3.99.22
   2 S-Adenosyl-L-methionine + Coproporphyrinogen III => 2 CO2 + 2 5-Deoxyadenosine + 2 L-methionine + Protoporphyrinogen IX  (cytoplasm)

8. cob(I)yrinic acid a,c-diamide adenosyltransferase, EC 2.5.1.17
   ATP + Cob(I)yrinate a,c diamide + H+ => Adenosyl cobyrinate diamide + triphosphate(5-)  (cytoplasm)
   Genes: BLR11_RS05985

9. adenosylcobyric acid synthase (glutamine-hydrolysing), EC 6.3.5.10
   Adenosyl cobyrinate diamide + 4 ATP + 4 L-glutamine + 4 H2O => adenosyl-cobyric acid + 4 ADP + 4 L-glutamate + 4 H+ + 4 phosphate  (cytoplasm)
   Genes: BLR11_RS05980

10. alpha-ribazole 5-phosphate phosphatase, EC 3.1.3.-
   N1-(5-Phospho-alpha-D-ribosyl)-5,6-dimethylbenzimidazole + H2O => phosphate + N1-(alpha-D-ribosyl)-5,6-dimethylbenzimidazole  (cytoplasm)

11. S adenosyl L methionine uroporphyrinogen III C methyltransferase
   S-Adenosyl-L-methionine + Uroporphyrinogen III <=> S-Adenosyl-L-homocysteine + H+ + Precorrin 1  (cytoplasm)
   Genes: BLR11_RS11330

12. S adenosyl L methionine precorrin 1 C methyltransferase
   S-Adenosyl-L-methionine + Precorrin 1 <=> S-Adenosyl-L-homocysteine + dihydrosirohydrochlorin  (cytoplasm)
   Genes: BLR11_RS11330

13. sirohydrochlorin dehydrogenase (NAD), EC 1.3.1.76, 2.1.1.107
   dihydrosirohydrochlorin + NAD+ => H+ + NADH + sirohydrochlorin  (cytoplasm)

14. sirohydrochlorin ferrochelatase, EC 2.1.1.107, 1.3.1.76, 4.99.1.4
   Fe2+ + sirohydrochlorin => 3 H+ + Siroheme  (cytoplasm)

Subsystem: Vitamin B12 metabolism